Organism: Phyllostachys edulis
Source: MapMan bin assignment (PLAZA 5.0)

Genes assigned to this bin (2):
- PH02Gene38801
- PH02Gene40380

MapMan bin: Clade-specific metabolism > Brassicaceae > glucosinolate biosynthesis > methylthioalkylmalate isomerase heterodimer > small subunit
Identifier: 30.1.1.3.2
Parent bin: Clade-specific metabolism > Brassicaceae > glucosinolate biosynthesis > methylthioalkylmalate isomerase heterodimer
